DNA replication - Thermosulfuriphilus ammonigenes
KEGG pathway tav03030
Organism: Thermosulfuriphilus ammonigenes (Prokaryotes > Bacteria > Thermodesulfobacteriota > Thermosulfuriphilus)
Projected from a reference pathway through KEGG orthologs, so not all of it need apply to this organism.
Class: Genetic Information Processing > Replication and repair

Genes:
dnaE (G4V39_11115): DNA polymerase III subunit alpha [K02337; EC 2.7.7.7]
dnaX (G4V39_04845): DNA polymerase III subunit gamma/tau [K02343; EC 2.7.7.7]
holB (G4V39_02610): DNA polymerase III subunit delta' [K02341; EC 2.7.7.7]
G4V39_03530: hypothetical protein [K02340; EC 2.7.7.7]
dnaN (G4V39_06290): DNA polymerase III subunit beta [K02338; EC 2.7.7.7]
dnaB (G4V39_06980): replicative DNA helicase [K02314; EC 5.6.2.3]
G4V39_06805: DNA primase [K02316; EC 2.7.7.101]
G4V39_09060: single-stranded DNA-binding protein [K03111]
G4V39_06780: ribonuclease HI family protein [K03469; EC 3.1.26.4]
G4V39_09230: ribonuclease HII [K03470; EC 3.1.26.4]
polA (G4V39_11095): DNA polymerase I [K02335; EC 2.7.7.7]
ligA (G4V39_04965): NAD-dependent DNA ligase LigA [K01972; EC 6.5.1.2]
